Exchange and demand reactions in Labilibacter aurantiacus HQYD1
Subsystem of EMBL GEMs Labilibacter aurantiacus HQYD1, a genome-scale metabolic model of Labilibacter aurantiacus HQYD1. It holds 159 reactions.

Boundary reactions, extracellular space, both ways: (S)-Propane-1,2-diol; D-Glucose; H2O; 1,4-alpha-D-glucan; H+; L-Leucine; 3'-cmp; 3 Hydroxyphenylacetic acid; 3-Methylbutanoic acid; L-alanine-D-glutamate-meso-2,6-diaminoheptanedioate; 4-Aminobenzoate; L-Alanine; Chloride; L-alanine-D-glutamate-meso-2,6-diaminoheptanedioate-D-alanine; L-Arabinose; Acetaldehyde; Acetate; Choline; 4-Amino-4-deoxy-L-arabinose modified core oligosaccharide lipid A; Phosphate; Ammonium; Adenine; D-Alanyl-D-alanine; L-Asparagine; D-Alanine; L-Glutamine; Glycine; L-Threonine; L-Arginine; Cys-Gly; Maltose; Maltotriose; Starch n=1200 repeat units (300 repeat units amylose, 900 repeat units amylopectin, corresponds to potatoe starch); Amylose (n=300 repeat units, alpha-1,4-glc); N-Acetyl-D-glucosamine(anhydrous)N-Acetylmuramic acid; D Arabinose; Fe3+; Potassium; Cellobiose; Methanol; Alpha Methyl D glucoside; Beta Methylglucoside; Butyrate (n-C4:0); Calcium; Cellulose (n=4 repeating units); Choline sulfate; Citrate; Magnesium; Mn2+; Co2+; Zinc; Succinate; Formate; Oxalate; CO2; Cu2+; Hydrogen cyanide; O2; L-Glutamate; Decanoate (n-C10:0); Dihydroxyacetone; Deoxyribose; D-Serine; Celluose (n=500 repeating units, beta-1,4 glc); Phosphoethanolamine KDO(2)-lipid (A); D-Galacturonate; Ethanolamine; Ethanol; H2; Fe2+; Enterochelin; Fe-enterobactin; D-Fructose; L-Fucose; Sn-Glycero-3-phosphoethanolamine; D-Galactose; Beta D-Galactose; Galactomannan(n=4 repeat units mannose, alpha-1,4 man); Galactomannan (n=600 repeat units mannose, alpha-1,4 man); Galactomannan(n=6 repeat units mannose, alpha-1,4 man); Galactitol; Reduced glutathione; D-Gluconate; Glucomannan (n=4 repeat units, glc beta-1,4 man); Glucomannan (n=600 repeat units, glc beta-1,4 man); Glucomannan (n=6 repeat units, glc beta-1,4 man); D-Glucuronate; Beta-1,3/1,4-glucan (Barley, n=1500, Glc beta1->3,4 Glc); Beta-1,3/1,4-glucan (Barley, n=6, Glc beta1->3,4 Glc); Beta-1,3/1,4-glucan (Barley, n=4, Glc beta1->3,4 Glc); D-Glyceraldehyde; Glycine betaine; Glycolate; Glycogen (n=1500 repeat units) (glc alpha 1,4/6 glc); Glycerol; Oxidized glutathione; Hydrogen peroxide; Guanine; Hydrogen sulfide; 4-Hydroxyphenylacetate; 3-(3-hydroxy-phenyl)propionate; Hypoxanthine; L-Isoleucine; Indole; Myo-Inositol; KDO(2)-lipid IV(A); Lactose; L-alanine-L-glutamate; Laminaribiose; Laminarin (n=30 repeat units, beta -1,3 glc); Maltohexaose; Mannotetraose; Molybdate; Methanesulfonate; Nitrogen; NMN; Nitrite; UMP; Nitrate; (O16 antigen)x4 core oligosaccharide lipid A; Octanoate (n-C8:0); Phenylacetic acid; Phthiocerol dimycocerosate A (Mtb); Propionate (n-C3:0); L-Prolinylglycine; Pullulan (n=1200 repeat units, alpha-1,4 and alph-1,6 bounds); Pyruvate; Sulfate; L-Valine; Raffinose; Spermidine; Thiocyanate; Urea; Salmochelin-S4-Fe-III; Salmochelin-S4; D-Sorbitol; Sulfite; Sulfur; Sucrose; D-tartrate; Thymine; Toluene; Thiosulfate; Undecaprenyl phosphate; Uracil; Xanthine; Xylan (12 backbone units, 3 glcur side chain); Xylan (4 backbone units, 1 glcur side chain); Xylan (8 backbone units, 2 glcur side chain); Xylotriose.

Boundary reactions, extracellular space, both ways: D-Xylose; Xylobiose.

Boundary reactions, cytosol, leaves the system: P-Cresol; 4-Hydroxy-benzyl alcohol; 5'-deoxyribose; Bis-molybdopterin guanine dinucleotide; Heme O; Lipoate (protein bound); Siroheme.